# Vesicle trafficking > post-Golgi trafficking > vesicle tethering > TRAPP-III-complex-specific components > component TRAPPC8/TRS85

Organism: Brassica oleracea
Source: MapMan bin assignment (PLAZA 5.0)

Genes assigned to this bin (2):
- BolC3t13384H
- BolC9t58910H

Identifier: 22.3.4.7.1
Parent bin: Vesicle trafficking > post-Golgi trafficking > vesicle tethering > TRAPP-III-complex-specific components
